A KEGG organism pathway
Organism: Corynebacterium anserum (Prokaryotes > Bacteria > Actinomycetota > Corynebacterium)
Genes are placed on KEGG's reference pathway by orthology. The organism may not use every step.

Reaction sequence 1 (genes listed for only part of it)
1) GTP => Formamidopyrimidine nucleoside triphosphate. GTP + H2O <=> Formamidopyrimidine nucleoside triphosphate (R00428, EC 3.5.4.16). Catalysed by GTP cyclohydrolase IA: folE (GP473_01375).
2) Formamidopyrimidine nucleoside triphosphate => 2,5-Diaminopyrimidine nucleoside triphosphate. Formamidopyrimidine nucleoside triphosphate + H2O <=> 2,5-Diaminopyrimidine nucleoside triphosphate + Formate (R05046, EC 3.5.4.16). Catalysed by GTP cyclohydrolase IA: folE.
3) 2,5-Diaminopyrimidine nucleoside triphosphate <=> 2,5-Diamino-6-(5'-triphosphoryl-3',4'-trihydroxy-2'-oxopentyl)-amino-4-oxopyrimidine (R05048, EC 3.5.4.16). Catalysed by GTP cyclohydrolase IA: folE.
4) 2,5-Diamino-6-(5'-triphosphoryl-3',4'-trihydroxy-2'-oxopentyl)-amino-4-oxopyrimidine => 7,8-Dihydroneopterin 3'-triphosphate. 7,8-Dihydroneopterin 3'-triphosphate + H2O <=> 2,5-Diamino-6-(5'-triphosphoryl-3',4'-trihydroxy-2'-oxopentyl)-amino-4-oxopyrimidine (R04639, EC 3.5.4.16). Catalysed by GTP cyclohydrolase IA: folE.
5) 7,8-Dihydroneopterin 3'-triphosphate => Dihydroneopterin phosphate. Reaction R04638. No gene is listed for this step.
6) Dihydroneopterin phosphate => 7,8-Dihydroneopterin. Reaction R04621. No gene is listed for this step.
Alternative to steps 5-6: 7,8-Dihydroneopterin 3'-triphosphate => 7,8-Dihydroneopterin. 7,8-Dihydroneopterin 3'-triphosphate + 3 H2O <=> 7,8-Dihydroneopterin + 3 Orthophosphate (R04620, EC 3.1.3.1). Catalysed by alkaline phosphatase D: GP473_00485.
7) 7,8-Dihydroneopterin => 6-(Hydroxymethyl)-7,8-dihydropterin. 7,8-Dihydroneopterin <=> Glycolaldehyde + 6-(Hydroxymethyl)-7,8-dihydropterin (R03504, EC 4.1.2.25). Catalysed by 7,8-dihydroneopterin aldolase/epimerase/oxygenase: folB (GP473_01385).
8) 6-(Hydroxymethyl)-7,8-dihydropterin => 6-Hydroxymethyl-7,8-dihydropterin diphosphate. ATP + 6-(Hydroxymethyl)-7,8-dihydropterin <=> AMP + 6-Hydroxymethyl-7,8-dihydropterin diphosphate (R03503, EC 2.7.6.3). Catalysed by 2-amino-4-hydroxy-6-hydroxymethyldihydropteridine diphosphokinase: folK (GP473_01390).
9) From the product of step 7: 6-(Hydroxymethyl)-7,8-dihydropterin => Dihydropteroate. 6-(Hydroxymethyl)-7,8-dihydropterin + 4-Aminobenzoate <=> Dihydropteroate + H2O (R03066, EC 2.5.1.15). Catalysed by dihydropteroate synthase: folP (GP473_01380).
10) From the product of step 8: 6-Hydroxymethyl-7,8-dihydropterin diphosphate => Dihydropteroate. 6-Hydroxymethyl-7,8-dihydropterin diphosphate + 4-Aminobenzoate <=> Diphosphate + Dihydropteroate (R03067, EC 2.5.1.15). Catalysed by dihydropteroate synthase: folP.
11) Dihydropteroate => Dihydrofolate. ATP + Dihydropteroate + L-Glutamate <=> ADP + Orthophosphate + Dihydrofolate (R02237, EC 6.3.2.12, 6.3.2.17). Catalysed by dihydrofolate synthase / folylpolyglutamate synthase: GP473_02645.
12) Dihydrofolate <=> Tetrahydrofolate. Tetrahydrofolate + NAD+ <=> Dihydrofolate + NADH + H+ (R00936, EC 1.5.1.3). Catalysed by dihydrofolate reductase: GP473_02115. Alternatively: Tetrahydrofolate + NADP+ <=> Dihydrofolate + NADPH + H+ (R00939, EC 1.5.1.3). Catalysed by dihydrofolate reductase: GP473_02115.

Further reactions
GTP => 2,5-Diamino-6-(5-phospho-D-ribosylamino)pyrimidin-4(3H)-one. GTP + 4 H2O <=> Formate + 2,5-Diamino-6-(5-phospho-D-ribosylamino)pyrimidin-4(3H)-one + 2 Orthophosphate (R00425, EC 3.5.4.25). Catalysed by 3,4-dihydroxy 2-butanone 4-phosphate synthase / GTP cyclohydrolase II: GP473_04590.
Adenylated molybdopterin => Molybdoenzyme molybdenum cofactor. Adenylated molybdopterin + Molybdate <=> Molybdoenzyme molybdenum cofactor + AMP + H2O (R09735, EC 2.10.1.1). Catalysed by molybdopterin molybdotransferase: GP473_06815.
7,8-Dihydroneopterin => 7,8-Dihydroxanthopterin. 7,8-Dihydroneopterin + Oxygen <=> 7,8-Dihydroxanthopterin + Formate + Glycolaldehyde (R11037, EC 1.13.11.81). Catalysed by 7,8-dihydroneopterin aldolase/epimerase/oxygenase: folB.
7,8-Dihydroneopterin <=> 7,8-Dihydromonapterin (R11073, EC 5.1.99.8). Catalysed by 7,8-dihydroneopterin aldolase/epimerase/oxygenase: folB.
Dihydrofolate <=> Folate. Dihydrofolate + NAD+ <=> Folate + NADH + H+ (R02235, EC 1.5.1.3). Catalysed by dihydrofolate reductase: GP473_02115.
Folate => Tetrahydrofolate. Tetrahydrofolate + 2 NAD+ <=> Folate + 2 NADH + 2 H+ (R00937, EC 1.5.1.3). Catalysed by dihydrofolate reductase: GP473_02115.
Tetrahydrofolate <=> THF-L-glutamate. ATP + Tetrahydrofolate + L-Glutamate <=> ADP + Orthophosphate + THF-L-glutamate (R00942, EC 6.3.2.17). Catalysed by dihydrofolate synthase / folylpolyglutamate synthase: GP473_02645.
Folate => Tetrahydrofolate. Tetrahydrofolate + 2 NADP+ <=> Folate + 2 NADPH + 2 H+ (R00940, EC 1.5.1.3). Catalysed by dihydrofolate reductase: GP473_02115.
Dihydrofolate <=> Folate. Dihydrofolate + NADP+ <=> Folate + NADPH + H+ (R02236, EC 1.5.1.3). Catalysed by dihydrofolate reductase: GP473_02115.
7,8-Dihydrobiopterin => Tetrahydrobiopterin. Tetrahydrobiopterin + NADP+ <=> 7,8-Dihydrobiopterin + NADPH + H+ (R11765, EC 1.5.1.3). Catalysed by dihydrofolate reductase: GP473_02115.
Chorismate => 4-Amino-4-deoxychorismate. Chorismate + L-Glutamine <=> 4-Amino-4-deoxychorismate + L-Glutamate (R01716, EC 2.6.1.85). Catalysed by para-aminobenzoate synthetase component II: GP473_00145.
4-Amino-4-deoxychorismate => 4-Aminobenzoate. 4-Amino-4-deoxychorismate <=> 4-Aminobenzoate + Pyruvate (R05553, EC 4.1.3.38). Catalysed by 4-amino-4-deoxychorismate lyase: GP473_01775.
THF-polyglutamate <=> THF-polyglutamate. ATP + THF-polyglutamate(n) + L-Glutamate <=> ADP + Orthophosphate + THF-polyglutamate(n+1) (R04241, EC 6.3.2.17). Catalysed by dihydrofolate synthase / folylpolyglutamate synthase: GP473_02645.

Other genes on the map
[EC:3.1.3.1]

Name of this pathway: Folate biosynthesis - Corynebacterium anserum
KEGG pathway cans00790
Class: Metabolism > Metabolism of cofactors and vitamins

Modules complete in this genome
Tetrahydrofolate biosynthesis, GTP => THF (M00126)
